A KEGG organism pathway
Organism: Thiomicrorhabdus lithotrophica (Prokaryotes > Bacteria > other Gammaproteobacteria > Thiomicrorhabdus)
Genes are placed on KEGG's reference pathway by orthology. The organism may not use every step.

[Reactions]
- Succinate semialdehyde => Succinate. Succinate semialdehyde + NAD+ + H2O <=> Succinate + NADH + H+ (R00713, EC 1.2.1.16). Catalysed by succinate-semialdehyde dehydrogenase / glutarate-semialdehyde dehydrogenase: NR989_10145.
- Succinate semialdehyde => Succinate. Succinate semialdehyde + NADP+ + H2O <=> Succinate + NADPH + H+ (R00714, EC 1.2.1.16, 1.2.1.79). Catalysed by succinate-semialdehyde dehydrogenase / glutarate-semialdehyde dehydrogenase: NR989_10145.
- L-Glutamate <=> Ammonia + 2-Oxoglutarate. L-Glutamate + NADP+ + H2O <=> 2-Oxoglutarate + Ammonia + NADPH + H+ (R00248, EC 1.4.1.13, 1.4.1.4). Catalysed by glutamate dehydrogenase (NADP+): NR989_04210; glutamate synthase (NADPH) large chain: gltB (NR989_10515); glutamate synthase (NADPH) small chain: NR989_10520.
- L-Glutamine + 2-Oxoglutarate => L-Glutamate. 2 L-Glutamate + NADP+ <=> L-Glutamine + 2-Oxoglutarate + NADPH + H+ (R00114, EC 1.4.1.13). Catalysed by glutamate synthase (NADPH) large chain: gltB; glutamate synthase (NADPH) small chain: NR989_10520.
- L-Glutamate => L-Glutamine. ATP + L-Glutamate + Ammonia <=> ADP + Orthophosphate + L-Glutamine (R00253, EC 6.3.1.2). Catalysed by glutamine synthetase: glnA (NR989_02975).
- L-Glutamine => Ammonia + L-Glutamate. L-Glutamine + H2O <=> L-Glutamate + Ammonia (R00256, EC 6.3.5.5). Catalysed by carbamoyl-phosphate synthase large subunit: carB (NR989_04365); carbamoyl-phosphate synthase small subunit: carA (NR989_04360).
- L-Glutamine => Carbamoyl phosphate. 2 ATP + L-Glutamine + HCO3- + H2O <=> 2 ADP + Orthophosphate + L-Glutamate + Carbamoyl phosphate (R00575, EC 6.3.5.5). Catalysed by carbamoyl-phosphate synthase large subunit: carB; carbamoyl-phosphate synthase small subunit: carA.
- 2-Oxoglutaramate => 2-Oxoglutarate. 2-Oxoglutaramate + H2O <=> 2-Oxoglutarate + Ammonia (R00269, EC 3.5.1.3). Catalysed by omega-amidase: NR989_03310.
- L-Glutamine => D-Glucosamine 6-phosphate. L-Glutamine + D-Fructose 6-phosphate <=> L-Glutamate + D-Glucosamine 6-phosphate (R00768, EC 2.6.1.16). Catalysed by glutamine---fructose-6-phosphate transaminase (isomerizing): glmS (NR989_02435).
- L-Glutamine => 5-Phosphoribosylamine. 5-Phosphoribosylamine + Diphosphate + L-Glutamate <=> L-Glutamine + 5-Phospho-alpha-D-ribose 1-diphosphate + H2O (R01072, EC 2.4.2.14). Catalysed by amidophosphoribosyltransferase: purF (NR989_07760).
- L-Alanine => Pyruvate. L-Alanine + Glyoxylate <=> Pyruvate + Glycine (R00369, EC 2.6.1.44). Catalysed by alanine-glyoxylate transaminase / serine-glyoxylate transaminase / serine-pyruvate transaminase: NR989_00415.
- 2-Oxosuccinamate => Oxaloacetate. 2-Oxosuccinamate + H2O <=> Oxaloacetate + Ammonia (R00348, EC 3.5.1.3). Catalysed by omega-amidase: NR989_03310.
- L-Aspartate <=> Oxaloacetate. L-Aspartate + 2-Oxoglutarate <=> Oxaloacetate + L-Glutamate (R00355, EC 2.6.1.1). Catalysed by aspartate aminotransferase: NR989_02575.
- L-Aspartate => Oxaloacetate. L-Aspartate + H2O + Oxygen <=> Oxaloacetate + Ammonia + Hydrogen peroxide (R00357, EC 1.4.3.16). Catalysed by L-aspartate oxidase: nadB (NR989_04495).
- L-Asparagine => L-Aspartate. L-Asparagine + H2O <=> L-Aspartate + Ammonia (R00485, EC 3.5.1.1). Catalysed by L-asparaginase: NR989_05790.
- L-Aspartate <=> L-Asparagine. ATP + L-Aspartate + L-Glutamine + H2O <=> AMP + Diphosphate + L-Asparagine + L-Glutamate (R00578, EC 6.3.5.4). Catalysed by asparagine synthase (glutamine-hydrolysing): NR989_08320.
- L-Aspartate => N6-(1,2-Dicarboxyethyl)-AMP. GTP + IMP + L-Aspartate <=> GDP + Orthophosphate + N6-(1,2-Dicarboxyethyl)-AMP (R01135, EC 6.3.4.4). Catalysed by adenylosuccinate synthase: NR989_04890.
- N6-(1,2-Dicarboxyethyl)-AMP => Fumarate. N6-(1,2-Dicarboxyethyl)-AMP <=> Fumarate + AMP (R01083, EC 4.3.2.2). Catalysed by adenylosuccinate lyase: purB (NR989_05180).
- L-Aspartate => N-Carbamoyl-L-aspartate. Carbamoyl phosphate + L-Aspartate <=> Orthophosphate + N-Carbamoyl-L-aspartate (R01397, EC 2.1.3.2). Catalysed by aspartate carbamoyltransferase catalytic subunit: NR989_09925.
- L-Aspartate => N-(L-Arginino)succinate. ATP + L-Citrulline + L-Aspartate <=> AMP + Diphosphate + N-(L-Arginino)succinate (R01954, EC 6.3.4.5). Catalysed by argininosuccinate synthase: NR989_06800.
- N-(L-Arginino)succinate => Fumarate. N-(L-Arginino)succinate <=> Fumarate + L-Arginine (R01086, EC 4.3.2.1). Catalysed by argininosuccinate lyase: argH (NR989_00680).

Name of this pathway: Alanine, aspartate and glutamate metabolism - Thiomicrorhabdus lithotrophica
KEGG pathway tlh00250
Class: Metabolism > Amino acid metabolism
